L-methionine biosynthesis via de novo pathway in Capronia epimyces CBS 606.96

Class: Amino-acid biosynthesis. Proteins placed by automatic annotation (unreviewed entries).

Sub-pathway: L-homoserine from L-aspartate
Step 3 of 3: homoserine dehydrogenase (EC 1.1.1.3). Genes: A1O3_03661 (W9Y2H4)
  L-homoserine + NADP(+) = L-aspartate 4-semialdehyde + NADPH + H(+) [RHEA:15761]

Not placed at a step:
Other members. Genes: A1O3_03304 (W9Y1K1)
